EMBL GEMs Lactobacillus kimchicus JCM 15530: Transport, Outer Membrane
Organism: Lactobacillus kimchicus JCM 15530
9 reactions and 1 gene.
The model file names no subsystems; reactions are grouped by the subsystem or pathway that their identifiers have in BiGG, VMH, KEGG or MetaCyc, so a group may be only a fragment of its pathway.

- 1,3-Propanediol [extracellular space] ⇌ 1,3-Propanediol [periplasm]. 1,3-propanediol transporter via diffusion (extracellular to periplasm), no gene assigned.
- 2-Dehydro-D-gluconate [extracellular space] ⇌ 2-Dehydro-D-gluconate [periplasm]. Ketogluconate transport via diffusion  extracellular to periplasm, no gene assigned.
- 4-Hydroxybenzaldehyde [extracellular space] ⇌ 4-Hydroxybenzaldehyde [periplasm]. 4-hydroxybenzaldehyde transport via diffusion (extracellular to periplasm), no gene assigned.
- 4-Hydroxybenzoate [extracellular space] ⇌ 4-Hydroxybenzoate [periplasm]. 4-Hydroxybenzoate transport (extracellular), no gene assigned.
- Benzyl alcohol [periplasm] ⇌ Benzyl alcohol [extracellular space]. Benzyl alcohol transport via diffusion (extraorganism to periplasm), no gene assigned.
- Catechol [extracellular space] ⇌ Catechol [periplasm]. Catechol transport via diffusion  extracellular to periplasm, no gene assigned.
- Guanine [extracellular space] ⇌ Guanine [periplasm]. Guanine transport via diffusion (extracellular to periplasm), no gene assigned.
- 4-Hydroxyphenylacetate [extracellular space] ⇌ 4-Hydroxyphenylacetate [periplasm]. 4-hydroxyphenylacetate transport via diffusion (extracellular to periplasm), encoded by WP_056942127.1.
- H+ [periplasm] + Salmochelin-S4-Fe-III [extracellular space] → H+ [cytosol] + Salmochelin-S4-Fe-III [periplasm]. Salmochelin S4 Fe III transport via ton system extracellular, no gene assigned.